Pathway: Glyoxylate and dicarboxylate metabolism - Mycobacterium shinjukuense
KEGG pathway mshj00630
Organism: Mycobacterium shinjukuense (Prokaryotes > Bacteria > Actinomycetota > Mycobacterium)
Genes are placed on KEGG's reference pathway by orthology. The organism may not use every step.
Class: Metabolism > Carbohydrate metabolism

[Glyoxylate cycle (module M00012, complete in this genome)]
1. Acetyl-CoA + Oxaloacetate <=> Citrate. Citrate + CoA <=> Acetyl-CoA + H2O + Oxaloacetate (R00351, EC 2.3.3.1, 2.3.3.5). Catalysed by citrate synthase: citA (MSHI_00530), gltA2 (MSHI_00580); 2-methylcitrate synthase: prpc (MSHI_03410).
2. Citrate <=> cis-Aconitate. Citrate <=> cis-Aconitate + H2O (R01325, EC 4.2.1.3). Catalysed by aconitate hydratase A / 2-methylisocitrate dehydratase: acn (MSHI_17340).
3. cis-Aconitate <=> Isocitrate. Isocitrate <=> cis-Aconitate + H2O (R01900, EC 4.2.1.3). Catalysed by aconitate hydratase A / 2-methylisocitrate dehydratase: acn.
4. Isocitrate => Glyoxylate. Isocitrate <=> Succinate + Glyoxylate (R00479, EC 4.1.3.1). Catalysed by isocitrate/methylisocitrate lyase: aceA (MSHI_08940), icl (MSHI_29700).
5. Acetyl-CoA + Glyoxylate <=> (S)-Malate. (S)-Malate + CoA <=> Acetyl-CoA + H2O + Glyoxylate (R00472, EC 2.3.3.9). Catalysed by malate synthase: glcB (MSHI_13580).
6. (S)-Malate <=> Oxaloacetate. (S)-Malate + NAD+ <=> Oxaloacetate + NADH + H+ (R00342, EC 1.1.1.37). Catalysed by malate dehydrogenase: mdh (MSHI_04430).

[Propanoyl-CoA metabolism, propanoyl-CoA => succinyl-CoA (module M00741, complete in this genome)]
1. Propanoyl-CoA => (S)-Methylmalonyl-CoA. ATP + Propanoyl-CoA + HCO3- <=> ADP + Orthophosphate + (S)-Methylmalonyl-CoA (R01859, EC 6.4.1.3). Catalysed by acetyl-CoA/propionyl-CoA/long-chain acyl-CoA carboxylase, biotin carboxylase, biotin carboxyl carrier protein: accA3 (MSHI_25310); acetyl-CoA/propionyl-CoA carboxylase carboxyl transferase subunit: accD6 (MSHI_10150); propionyl-CoA/long-chain acyl-CoA carboxylase carboxyl transferase subunit: accD5 (MSHI_25120); acyl-CoA carboxylase epsilon subunit: MSHI_25130.
2. (S)-Methylmalonyl-CoA => (R)-Methylmalonyl-CoA. (R)-Methylmalonyl-CoA <=> (S)-Methylmalonyl-CoA (R02765, EC 5.1.99.1). Catalysed by methylmalonyl-CoA/ethylmalonyl-CoA epimerase: MSHI_05440.
3. (R)-Methylmalonyl-CoA <=> Succinyl-CoA (R00833, EC 5.4.99.2). Catalysed by methylmalonyl-CoA mutase: mutB (MSHI_17110), mutA (MSHI_17120).

[Further reactions]
  Acetyl-CoA => Acetoacetyl-CoA. 2 Acetyl-CoA <=> CoA + Acetoacetyl-CoA (R00238, EC 2.3.1.9). Catalysed by acetyl-CoA C-acetyltransferase: MSHI_00820, fadA3 (MSHI_02750), fadA4 (MSHI_05450), MSHI_13360, fadA2 (MSHI_32340), ltp3 (MSHI_39170), fadA (MSHI_40970).
  (2S)-Ethylmalonyl-CoA <=> (2R)-Ethylmalonyl-CoA (R09979, EC 5.1.99.1). Catalysed by methylmalonyl-CoA/ethylmalonyl-CoA epimerase: MSHI_05440.
  Glycolate + Oxygen <=> Glyoxylate + Hydrogen peroxide (R00475, EC 1.1.3.15). Catalysed by glycolate dehydrogenase FAD-linked subunit: MSHI_04610, MSHI_09910.
  Hydrogen peroxide => Oxygen. 2 Hydrogen peroxide <=> Oxygen + 2 H2O (R00009, EC 1.11.1.6). Catalysed by catalase: katA (MSHI_37040).
  Glycine => L-Serine. 5,10-Methylenetetrahydrofolate + Glycine + H2O <=> Tetrahydrofolate + L-Serine (R00945, EC 2.1.2.1). Catalysed by glycine hydroxymethyltransferase: glyA1 (MSHI_02980), glyA2 (MSHI_36020).
  Glycine => Ammonia. Glycine + Tetrahydrofolate + NAD+ <=> 5,10-Methylenetetrahydrofolate + Ammonia + CO2 + NADH + H+ (R01221, EC 1.4.1.27). Catalysed by glycine cleavage system P protein (glycine dehydrogenase): gcvP_1 (MSHI_13640), gcvP_2 (MSHI_36030); dihydrolipoyl dehydrogenase: lpdC (MSHI_29750); glycine cleavage system T protein (aminomethyltransferase): gcvT (MSHI_10590); glycine cleavage system H protein: gcvH (MSHI_13690).
  Oxalyl-CoA => Formyl-CoA. Oxalyl-CoA <=> Formyl-CoA + CO2 (R01908, EC 4.1.1.8). Catalysed by oxalyl-CoA decarboxylase: oxcA (MSHI_36590).
  2-Oxoglutarate + Glyoxylate => 2-Hydroxy-3-oxoadipate. 2-Hydroxy-3-oxoadipate + CO2 <=> 2-Oxoglutarate + Glyoxylate (R00474, EC 2.2.1.5). Catalysed by multifunctional 2-oxoglutarate metabolism enzyme: kgd (MSHI_04480).
  Glycolate => Glyoxylate. Glycolate + Acceptor <=> Glyoxylate + Reduced acceptor (R00476, EC 1.1.99.14). Catalysed by glycolate dehydrogenase FAD-linked subunit: MSHI_04610, MSHI_09910.
  L-Glutamate => L-Glutamine. ATP + L-Glutamate + Ammonia <=> ADP + Orthophosphate + L-Glutamine (R00253, EC 6.3.1.2). Catalysed by glutamine synthetase: glnA2 (MSHI_10460), glnA1 (MSHI_10490), glnA3 (MSHI_13190), glnA4 (MSHI_22180).
  D-Glycerate => 2-Phospho-D-glycerate. D-Glycerate + ATP <=> 2-Phospho-D-glycerate + ADP (R08572, EC 2.7.1.165). Catalysed by glycerate 2-kinase: MSHI_10670.
  Acetate => Acetyl-CoA. ATP + Acetate + CoA <=> AMP + Diphosphate + Acetyl-CoA (R00235, EC 6.2.1.1). Catalysed by acetyl-CoA synthetase: acsA_1 (MSHI_09700), acsA_2 (MSHI_37630).
  N-Formylderivatives => Formate. 10-Formyltetrahydrofolate + H2O <=> Formate + Tetrahydrofolate (R00944, EC 3.5.1.10). Catalysed by formyltetrahydrofolate deformylase: purU (MSHI_07130).

[Compounds on the reference map, across all species]
Oxygen; CO2; Ammonia; Pyruvate; Acetyl-CoA; L-Glutamate; 2-Oxoglutarate; Hydrogen peroxide; Acetate; Oxaloacetate; Glycine; Succinate; Glyoxylate; Formate; L-Glutamine; L-Serine; Succinyl-CoA; Propanoyl-CoA; Glycerone phosphate; Butanoyl-CoA; (S)-Malate; Citrate; Glycolate; Hydroxypyruvate; 3-Phospho-D-glycerate; Oxalate; D-Glycerate; Glycolaldehyde; Isocitrate; Oxalyl-CoA; Acetoacetyl-CoA; cis-Aconitate; meso-Tartaric acid; 2-Phospho-D-glycerate; (S)-Methylmalonyl-CoA; Formyl-CoA; Crotonoyl-CoA; Pentanoyl-CoA; (R,R)-Tartaric acid; Dihydroxyfumarate; 2-Phosphoglycolate; 4-Hydroxy-2-oxoglutarate; 2-Hydroxy-3-oxopropanoate; D-Ribulose 1,5-bisphosphate; (R)-Methylmalonyl-CoA; Ethylene glycol; Mesaconate; 3-Ethylmalate; 3-Oxalomalate; 3-Propylmalate; Formyl phosphate; 2-Hydroxy-3-oxoadipate; 2-Hydroxy-3-oxosuccinate; trans-2,3-Epoxysuccinate; (R)-3-Hydroxybutanoyl-CoA; L-threo-3-Methylaspartate; L-Malyl-CoA; L-erythro-3-Methylmalyl-CoA; 2-Methylfumaryl-CoA; N-Formylderivatives; (2S)-Ethylmalonyl-CoA; (2S)-Methylsuccinyl-CoA; (2R)-Ethylmalonyl-CoA; D-Ribulose 1-phosphate

[Modules complete in this genome]
  Glyoxylate cycle (M00012)
  Propanoyl-CoA metabolism, propanoyl-CoA => succinyl-CoA (M00741)
  Glycine cleavage system (M00621)

[Related pathways]
  Glycolysis / Gluconeogenesis; Citrate cycle (TCA cycle); Pentose phosphate pathway; Ascorbate and aldarate metabolism; Fatty acid degradation; Purine metabolism; Alanine, aspartate and glutamate metabolism; Glycine, serine and threonine metabolism; Pyruvate metabolism; Carbon fixation by Calvin cycle; Vitamin B6 metabolism; Nitrogen metabolism
